Thymidylate biosynthesis in Roseicitreum antarcticum ZS2-28

Genome GCF_014681765.1 (Alphaproteobacteria); 4 of 7 orthologous groups present.

- Dcd, dCTP deaminase (COG0717; EC 3.5.4.13): H9529_RS05365 (WP_092891741.1, 365 aa)
- Dut, dUTP pyrophosphatase (dUTPase) (COG0756; EC 3.6.1.23): H9529_RS02060 (WP_092886046.1, 155 aa)
- ThyX, Thymidylate synthase, FAD-dependent (COG1351; EC 2.1.1.148): H9529_RS05915 (WP_092890901.1, 302 aa)
- Tmk, Thymidylate kinase (COG0125; EC 2.7.4.9): H9529_RS12425 (WP_092885354.1, 207 aa)
Not found in this genome: NrdD (COG1328), Dut2 (COG4508), ThyA (COG0207)
